Organism: Mycolicibacterium sediminis. Proteins placed by automatic annotation (unreviewed entries).

Member: molybdopterin molybdotransferase (EC 2.10.1.1). Genes: MSEDJ_19490 (A0A7I7QNB2), MSEDJ_58100 (A0A7I7QZC1)
  adenylyl-molybdopterin + molybdate = Mo-molybdopterin + AMP + H(+) [RHEA:35047]
Member: GTP 3',8-cyclase (EC 4.1.99.22). Genes: moaA (MSEDJ_60090, A0A7I7QZU0)
  GTP + AH2 + S-adenosyl-L-methionine = (8S)-3',8-cyclo-7,8-dihydroguanosine 5'-triphosphate + 5'-deoxyadenosine + L-methionine + A + H(+) [RHEA:49576]
Member: cyclic pyranopterin monophosphate synthase (EC 4.6.1.17). Genes: moaC (MSEDJ_60140, A0A7I7QZZ2)
  (8S)-3',8-cyclo-7,8-dihydroguanosine 5'-triphosphate = cyclic pyranopterin phosphate + diphosphate [RHEA:49580]
Other members. Genes: MSEDJ_00040 (A0A7I7QHZ6)

Pathway: molybdopterin biosynthesis (cofactor biosynthesis) in Mycolicibacterium sediminis.
